KBase model GCF_000769655.1: Pyruvate metabolism
Organism: Thermococcus eurythermalis
3 reactions and 5 genes.
The model file names no subsystems; reactions are grouped by the subsystem or pathway that their identifiers have in BiGG, VMH, KEGG or MetaCyc, so a group may be only a fragment of its pathway.

reaction | equation | compartment | EC | gene rule | PMID
Acetyl phosphate phosphohydrolase | H2O + Acetylphosphate -> Phosphate + Acetate + H+ | cytosol | 3.6.1.7 | TEU_RS01590 | -
(S)-Malate:NADP+ oxidoreductase(oxaloacetate-decarboxylating) | NADP + L-Malate <-> NADPH + CO2 + Pyruvate | cytosol | 1.1.1.40 | TEU_RS01740 | -
ATP:pyruvate,water phosphotransferase | H2O + ATP + Pyruvate -> Phosphate + AMP + Phosphoenolpyruvate + 3 H+ | cytosol | 2.7.9.2 | ppsA [TEU_RS05875] and TEU_RS00665 and TEU_RS00660 | -

Genes: ppsA, TEU_RS00665, TEU_RS00660, TEU_RS01590, TEU_RS01740